Formaldehyde degradation in Paracoccus haematequi

Class: One-carbon metabolism. Proteins placed by automatic annotation (unreviewed entries).

Sub-pathway: formate from formaldehyde (glutathione route)
Step 1 of 3: S-(hydroxymethyl)glutathione synthase (EC 4.4.1.22). Genes: gfa (PARHAE_00914, A0A3S4CI90)
  S-(hydroxymethyl)glutathione = glutathione + formaldehyde [RHEA:22488]
